Organism: Simiduia agarivorans SA1 DSM 21679, genome GCF_000305785.2 (Gammaproteobacteria); 2 of 2 orthologous groups of one pathway present.

- AceA, Isocitrate lyase (COG2224; EC 4.1.3.1): M5M_RS03175 (WP_015046024.1, 531 aa)
- AceB, Malate synthase (COG2225; EC 2.3.3.9): M5M_RS03165 (WP_015046022.1, 724 aa)

Pathway or system: TCA cycle, glyoxylate bypass.
